L-arginine degradation V (arginine deiminase pathway)

Organism: Pseudomonas fluorescens SBW25
Source: PFLU216595Cyc 22.5 (computationally predicted pathway/genome database)

Identifier: ARGDEGRAD-PWY
Synonyms: L-arginine dihydrolase pathway; L-arginine deiminase degradation
Pathway class: L-arginine Degradation
Sub-pathways: L-citrulline degradation
Evidence: computational

Reaction steps:
1. H2O + L-arginine => ammonium + L-citrulline (EC 3.5.3.6; ARGININE-DEIMINASE-RXN)
   enzyme: arginine deiminase, encoded by arcA (PFLU_RS23970)
[L-citrulline degradation]
2. H+ + L-citrulline + phosphate <=> L-ornithine + carbamoyl phosphate (EC 2.1.3.3; ORNCARBAMTRANSFER-RXN)
   enzyme: ornithine carbamoyltransferase, encoded by PFLU_RS23975, argF (PFLU_RS05680)
3. 2 H+ + carbamoyl phosphate + ADP <=> ammonium + CO2 + ATP (EC 2.7.2.2; CARBAMATE-KINASE-RXN)
   enzyme: carbamate kinase, encoded by arcC (PFLU_RS23980)

Genes (4): arcA, PFLU_RS23975, argF, arcC
